# External stimuli response > temperature > cold response > ICE-CBF cold acclimation transcriptional cascade > transcription factor (ICE1/2)

Organism: Avicennia marina
Source: MapMan bin assignment (PLAZA 5.0)

Genes assigned to this bin (5):
MSTRG.11231, MSTRG.22853, MSTRG.3042, MSTRG.4639, MSTRG.9369

Identifier: 26.4.3.4.1
Parent bin: External stimuli response > temperature > cold response > ICE-CBF cold acclimation transcriptional cascade
